One subsystem of 1891186.3 (emmamglass/ProbioticsAndWomensHealth), a genome-scale metabolic model of Vibrio aphrogenes: 14 reactions and 27 genes.
The model file names no subsystems; reactions are grouped by the subsystem or pathway that their identifiers have in BiGG, VMH, KEGG or MetaCyc, so a group may be only a fragment of its pathway.
The model names genes by KEGG entries, such as vvy:VV1046. These are probably homologs, not this organism's own genes.

- H2O + 10-Formyltetrahydrofolate <-> Formate + H+ + Tetrahydrofolate in the cytosol. Formyltetrahydrofolate Hydrolase (EC 3.5.1.10), encoded by vvy:VV1046.
- Formate + NAD -> NADH + CO2 in the cytosol. Nad+ Oxidoreductase (EC 1.17.1.9, 1.2.1.2), encoded by sth:STH3295 or opr:Ocepr_2030 or dsf:UWK_02990 or dsf:UWK_02991 or magx:XM1_1064 or atu:Atu1548.
- Glycine + NAD + Tetrahydrofolate <-> NADH + CO2 + NH3 + 5-10-Methylenetetrahydrofolate in the cytosol. Aminomethyltransferase (EC 1.4.4.2, 1.8.1.4, 2.1.2.10), encoded by aoe:Clos_2147 or vas:GT360_12095 or van:VAA_00997 or vcc:FAZ90_22450 or nio:NITINOP_1918 or vpa:VPA0802.
- NADP + Glycerate <-> NADPH + H+ + Tartronate semialdehyde in the cytosol. (R)-Glycerate:NADP+ oxidoreductase (EC 1.1.1.60), encoded by vsp:VS_1248 or ppr:PBPRA2273.
- 2 Glyoxalate + H+ <-> Tartronate semialdehyde + CO2 in the cytosol. Glyoxylate Carboxy-Lyase (Dimerizing; Tartronate-Semialdehyde-Forming) (EC 4.1.1.47), encoded by ppr:PBPRA2275.
- NAD + Glycerate <-> NADH + H+ + Tartronate semialdehyde in the cytosol. 2-Hydroxy-3-Oxopropionate Reductase (EC 1.1.1.60), encoded by vsp:VS_1248 or ppr:PBPRA2273.
- Hydroxypyruvate <-> Tartronate semialdehyde in the cytosol. Hydroxypyruvate Aldose-Ketose-Isomerase (EC 5.3.1.22), encoded by ppr:PBPRA2274.
- D-threo-Isocitric acid <-> Succinate + Glyoxalate in the cytosol. ICL (EC 4.1.3.1), encoded by vni:VIBNI_A1521.
- 4-Hydroxy-2-oxoglutarate <-> Pyruvate + Glyoxalate in the cytosol. 2-Keto-4-Hydroxyglutaric Aldolase (EC 4.1.3.16, 4.1.3.42), encoded by pin:Ping_2930 or awd:AWOD_II_1154.
- NADP + Glycolate <-> NADPH + Glyoxalate + H+ in the cytosol. Glyoxylate Reductase (Nadp+) (EC 1.1.1.26, 1.1.1.79), encoded by rfo:REIFOR_02446.
- NAD + Glycolate <-> NADH + Glyoxalate + H+ in the cytosol. Glycolate dehydrogenase (NAD) (EC 1.1.1.26, 1.1.1.29, 1.1.99.14), encoded by vfu:vfu_A00756.
- 2-Phosphoglycolate + H2O -> Phosphate + Glycolate in the cytosol. Phosphoglycolate Phosphatase, Glyoxysomal (EC 3.1.3.18), encoded by vta:A2959 or bme:BMEII0327.
- Glycolate + O2 -> H2O2 + Glyoxalate in the cytosol. (S)-2-Hydroxy-Acid Oxidase (EC 1.1.3.15), encoded by nfn:NFRAN_1443 or ftc:DA46_2022.
- Ethylmalonyl-CoA <-> (2R)-ethylmalonyl-CoA in the cytosol. (2S)-ethylmalonyl-CoA epimerase (EC 5.1.99.1), encoded by paca:ID47_06270.

Subsystem: Glyoxylate and dicarboxylate metabolism